Organism: Miltoncostaea marina SCSIO 60955, genome GCF_018141525.1 (Actinomycetota); 22 of 26 orthologous groups of one pathway present.

- AlaS, Alanyl-tRNA synthetase (COG0013; EC 6.1.1.7): ITJ85_RS09090 (WP_217912786.1, 853 aa)
- ArgS, Arginyl-tRNA synthetase (COG0018; EC 6.1.1.19): ITJ85_RS11035 (WP_217913158.1, 552 aa)
- AspS, Aspartyl-tRNA synthetase (COG0173; EC 6.1.1.12): ITJ85_RS09130 (WP_217912793.1, 596 aa)
- CysS, Cysteinyl-tRNA synthetase (COG0215; EC 6.1.1.16): ITJ85_RS04060 (WP_217915081.1, 465 aa)
- GatA, Asp-tRNAAsn/Glu-tRNAGln amidotransferase A subunit or related amidase (COG0154; EC 6.3.5.7): ITJ85_RS07740 (WP_217915781.1, 523 aa), ITJ85_RS09605 (WP_217912880.1, 480 aa), ITJ85_RS15220 (WP_217913952.1, 495 aa)
- GatB, Asp-tRNAAsn/Glu-tRNAGln amidotransferase B subunit (COG0064): ITJ85_RS09600 (WP_217912879.1, 488 aa)
- GatC, Asp-tRNAAsn/Glu-tRNAGln amidotransferase C subunit (COG0721): ITJ85_RS09610 (WP_217912881.1, 94 aa)
- GlyS, Glycyl-tRNA synthetase beta subunit (COG0751; EC 6.1.1.14): ITJ85_RS08570 (WP_217912685.1, 696 aa)
- GlyQ, Glycyl-tRNA synthetase alpha subunit (COG0752; EC 6.1.1.14): ITJ85_RS08575 (WP_246496226.1, 289 aa)
- HisS, Histidyl-tRNA synthetase (COG0124; EC 6.1.1.21): ITJ85_RS09135 (WP_217912794.1, 420 aa)
- IleS, Isoleucyl-tRNA synthetase (COG0060; EC 6.1.1.5): ITJ85_RS00120 (WP_217914325.1, 1061 aa)
- LeuS, Leucyl-tRNA synthetase (COG0495; EC 6.1.1.4): ITJ85_RS06855 (WP_217915611.1, 843 aa)
- LysU, Lysyl-tRNA synthetase (class II) (COG1190; EC 6.1.1.6): ITJ85_RS04005 (WP_217915070.1, 499 aa)
- MetG, Methionyl-tRNA synthetase (COG0143; EC 6.1.1.10): ITJ85_RS03315 (WP_217914937.1, 510 aa)
- PheS, Phenylalanyl-tRNA synthetase alpha subunit (COG0016; EC 6.1.1.20): ITJ85_RS05350 (WP_217915323.1, 336 aa)
- PheT, Phenylalanyl-tRNA synthetase beta subunit (COG0072; EC 6.1.1.20): ITJ85_RS05355 (WP_217915324.1, 808 aa)
- ProS, Prolyl-tRNA synthetase (COG0442; EC 6.1.1.15): ITJ85_RS09255 (WP_217912815.1, 471 aa)
- SerS, Seryl-tRNA synthetase (COG0172; EC 6.1.1.11): ITJ85_RS14990 (WP_217913909.1, 420 aa)
- TrpS, Tryptophanyl-tRNA synthetase (COG0180; EC 6.1.1.2): ITJ85_RS10350 (WP_217913025.1, 339 aa)
- TyrS, Tyrosyl-tRNA synthetase (COG0162; EC 6.1.1.1): ITJ85_RS09485 (WP_217912857.1, 382 aa)
- ThrS, Threonyl-tRNA synthetase (COG0441; EC 6.1.1.3): ITJ85_RS11200 (WP_217913189.1, 637 aa)
- ValS, Valyl-tRNA synthetase (COG0525; EC 6.1.1.9): ITJ85_RS06595 (WP_217915562.1, 845 aa)
Not found in this genome: AsnS (COG0017), GRS1 (COG0423), LysS (COG1384), SepRS (COG2024)

Pathway or system: Aminoacyl-tRNA synthetases.
